Biosynthesis of various siderophores - Paracoccus sp. Arc7-R13
KEGG pathway parr00975
Organism: Paracoccus sp. Arc7-R13 (Prokaryotes > Bacteria > Alphaproteobacteria > Paracoccus)
Genes are placed on KEGG's reference pathway by orthology. The organism may not use every step.
Class: Metabolism > Biosynthesis of other secondary metabolites

## Reactions
- 3-Dehydroshikimate => 3,4-Dihydroxybenzoate. 3-Dehydroshikimate <=> 3,4-Dihydroxybenzoate + H2O (R01627, EC 4.2.1.118). Catalysed by 3-dehydroshikimate dehydratase: EOJ32_13040.
- Links L-Aspartate 4-semialdehyde and L-2,4-Diaminobutanoate. L-Glutamate + L-Aspartate 4-semialdehyde <=> 2-Oxoglutarate + L-2,4-Diaminobutanoate (R06977, EC 2.6.1.76). Catalysed by diaminobutyrate-2-oxoglutarate transaminase: ectB (EOJ32_12940).

## Other genes on the map
- EOJ32_13030: hypothetical protein [K24108; EC 6.3.2.-]
- EOJ32_13035: IucA/IucC family protein [K24109; EC 6.3.2.-]
